EMBL GEMs Lysinibacillus macroides DSM 54: genome-scale metabolic model of Lysinibacillus macroides DSM 54
Built automatically with CarveMe from the RefSeq genome (Machado et al. 2018, PMID 30192979).

The model has 1540 reactions, 1083 metabolites and 828 genes. Metabolites by compartment: cytosol 748, extracellular space 176, periplasm 159.
The model file names no subsystems; reactions are grouped by the subsystem or pathway that their identifiers have in BiGG, VMH, KEGG or MetaCyc, so a group may be only a fragment of its pathway.

Subsystems (reactions, genes):
- Exchange and demand reactions: 177, 0
- Transport, Inner Membrane: 117, 45
- Cofactor and Prosthetic Group Biosynthesis: 105, 105
- Glycerophospholipid metabolism: 95, 12
- Transport: 92, 110
- Cell Envelope Biosynthesis: 91, 39
- Nucleotide Salvage Pathway: 87, 52
- Alternate Carbon Metabolism: 83, 79
- Transport, Outer Membrane Porin: 67, 1
- Membrane Lipid Metabolism: 51, 27
- Transport, extracellular: 40, 33
- Inorganic Ion Transport and Metabolism: 28, 15
- Reactions with no subsystem: 26, 20
- Arginine and proline metabolism: 23, 26
- Methionine Metabolism: 22, 16
- Transport, Outer Membrane: 21, 1
- Tyrosine, Tryptophan, and Phenylalanine Metabolism: 20, 32
- Amino acids and related molecules: 19, 16
- Valine, leucine, and isoleucine metabolism: 18, 13
- Purine and Pyrimidine Biosynthesis: 18, 20
- Glycolysis / Gluconeogenesis: 15, 18
- Nucleotides and nucleic acids: 13, 8
- Cysteine Metabolism: 13, 14
- Threonine and Lysine Metabolism: 13, 17
- Histidine metabolism: 12, 12
- Oxidative Phosphorylation: 12, 14
- Citric Acid Cycle: 11, 17
- Glycine and Serine Metabolism: 10, 13
- Folate Metabolism: 10, 10
- Carbohydrates and related molecules: 10, 8
- Pyruvate metabolism: 8, 9
- Alanine and Aspartate Metabolism: 8, 18
- Pentose phosphate pathway: 8, 7
- Phosphate and sulfur: 8, 3
- 4 hydroxyphenylacetate catabolism: 7, 2
- Valine, leucine and isoleucine degradation: 7, 9
- Anaplerotic Reactions: 7, 7
- Murein Recycling: 6, 6
- Lipids: 6, 7
- Nucleotide Metabolism: 6, 5
- Amino Acid Metabolism: 6, 4
- Pyrimidine metabolism: 6, 6
- Murein Biosynthesis: 5, 5
- Coenzymes and prosthetic groups: 5, 5
- Purine metabolism: 5, 6
- NAD Metabolism: 5, 3
- Butanoate metabolism: 4, 4
- TCA cycle: 4, 5
- Methylglyoxal Metabolism: 4, 6
- Glutamate metabolism: 4, 5
- Vitamins and Cofactor Biosynthesis: 4, 3
- Nitrogen metabolism: 4, 1
- Fatty Acid Degradation: 3, 9
- Propanoate metabolism: 3, 5
- Nucleotides: 3, 3
- Glycerolipid metabolism: 3, 4
- Sulfur metabolism: 3, 3
- Membrane bioenergetics: 3, 7
- Pyrimidine catabolism: 3, 3
- Fatty acid activation: 3, 3
- Membrane Metabolism: 3, 1
- Fructose and mannose metabolism: 3, 5
- Glyoxylate and dicarboxylate metabolism: 3, 4
- Glyoxylate Metabolism: 3, 2
- Glycolysis: 2, 2
- ATP-driven transport: 2, 8
- Glycine, serine and threonine metabolism: 2, 4
- Aromatic Compound degradation: 2, 1
- Aromatic Compounds Degradation, Toluene Pathway: 2, 2
- Other Amino Acid Metabolism: 2, 3
- Secondary transporters: 2, 0
- Folate biosynthesis: 2, 2
- Riboflavin metabolism: 2, 2
- Polyprenyl Metabolism: 2, 1
- Energy Metabolism: 2, 0
- Biomass and maintenance functions: 2, 3
- Respiration: 2, 2
- Ubiquinone and other terpenoid-quinone biosynthesis: 1, 1
- Benzoate degradation: 1, 2
- Urea cycle and metabolism of amino groups: 1, 1
- Vitamins & Cofactor Biosynthesis: 1, 1
- Alternate Carbon, Butanediol Metabolism: 1, 3
- Purine metabolism (De novo): 1, 2
- Stickland Reaction: 1, 1
- Redox Metabolism: 1, 1
- Phenylalanine, tyrosine and tryptophan biosynthesis: 1, 2
- beta-Alanine metabolism: 1, 0
- Alternate Carbon and Nitrogen source, Amines and Polyamines Metabolism: 1, 1
- Other function: 1, 1
- Methane metabolism: 1, 2
- Respiratory chain: 1, 0
- One carbon pool by folate: 1, 1
- Glutathione metabolism: 1, 1
- Tyrosine metabolism: 1, 1
- Terpenoid backbone biosynthesis: 1, 1
- Channel-type facilitator: 1, 6
- 1 2 Propanediol Catabolism: 1, 1
- Inositol Metabolism: 1, 1
- Nicotinate and nicotinamide metabolism: 1, 1
- Central Metabolism: 1, 4
- Fatty Acid Metabolism: 1, 0
- Alanine, aspartate and glutamate metabolism: 1, 1
- Oxidoreduction of electron transfer metabolites: 1, 1
- SUCC transport: 1, 1
- Lipopolysaccharide biosynthesis: 1, 0
- Cofactor and Prosthetic Group Metabolism: 1, 3
- Glycine, serine, alanine, and threonine metabolism: 1, 1
- Tryptophan metabolism: 1, 6
- Aminosugar metabolism: 1, 1

Biomass reaction Biomass reaction: 0.000215957 10-Formyltetrahydrofolate + 0.497466 L-Alanine + 0.000215957 S-Adenosyl-L-methionine + 0.286451 L-Arginine + 0.233442 L-Asparagine + 0.233442 L-Aspartate + 52.4155 ATP + 0.00504062 Calcium + 0.00504062 Chloride + 0.000557809 Coenzyme A + 9.68419e-05 Co2+ + 0.129292 CTP + 0.000686609 Cu2+ + 0.0886878 L-Cysteine + 0.0253397 DATP + 0.0261638 DCTP + 0.0261638 DGTP + 0.0253397 DTTP + 0.000215957 Flavin adenine dinucleotide oxidized + 0.00650293 Fe2+ + 0.00756142 Fe3+ + 0.254849 L-Glutamine + 0.254849 L-Glutamate + 0.59329 Glycine + 0.208303 GTP + 47.0666 H2O + 0.0917461 L-Histidine + 0.281354 L-Isoleucine + 0.189029 Potassium + 0.436303 L-Leucine + 0.332324 L-Lysine + 0.148832 L-Methionine + 0.00840103 Magnesium + 0.000215957 5,10-Methylenetetrahydrofolate + 0.000669178 Mn2+ + 9.68419e-05 Menaquinol 8 + 0.00177318 Nicotinamide adenine dinucleotide + 0.000432883 Nicotinamide adenine dinucleotide phosphate + 0.179414 L-Phenylalanine + 0.214074 L-Proline + 0.000215957 Pyridoxal 5'-phosphate + 0.000215957 Riboflavin + 0.208977 L-Serine + 0.004201 Sulfate + 0.000215957 5,6,7,8-Tetrahydrofolate + 0.000215957 Thiamine diphosphate + 0.245675 L-Threonine + 0.0550478 L-Tryptophan + 0.133541 L-Tyrosine + 0.0968419 Undecaprenyl-diphospho-N-acetylmuramoyl-(N-acetylglucosamine)-L-ala-D-glu-meso-2,6-diaminopimeloyl-D-ala-D-ala + 0.139553 UTP + 0.409798 L-Valine + 0.000330231 Zinc => 52.2462 ADP + 52.2462 H+ + 52.242 Phosphate + 0.749462 Diphosphate